Pathway: Thiamine metabolism - Staphylococcus roterodami
KEGG pathway srot00730
Organism: Staphylococcus roterodami (Prokaryotes > Bacteria > Bacilli > Staphylococcus)
Derived from the reference map by orthology, which does not show that the pathway is active here.
Class: Metabolism > Metabolism of cofactors and vitamins

[Thiamine salvage pathway, HMP/HET => TMP (module M00899, complete in this genome)]
1. 5-(2-Hydroxyethyl)-4-methylthiazole => 4-Methyl-5-(2-phosphooxyethyl)thiazole. ATP + 5-(2-Hydroxyethyl)-4-methylthiazole <=> ADP + 4-Methyl-5-(2-phosphooxyethyl)thiazole (R04448, EC 2.7.1.50). Catalysed by hydroxyethylthiazole kinase: thiM (ML435_09985).
2. New starting compound: 4-Amino-5-hydroxymethyl-2-methylpyrimidine => 4-Amino-2-methyl-5-(phosphooxymethyl)pyrimidine. ATP + 4-Amino-5-hydroxymethyl-2-methylpyrimidine <=> ADP + 4-Amino-2-methyl-5-(phosphooxymethyl)pyrimidine (R03471, EC 2.7.1.49). Catalysed by hydroxymethylpyrimidine/phosphomethylpyrimidine kinase: thiD (ML435_09990).
3. 4-Amino-2-methyl-5-(phosphooxymethyl)pyrimidine => 4-Amino-5-hydroxymethyl-2-methylpyrimidine diphosphate. ATP + 4-Amino-2-methyl-5-(phosphooxymethyl)pyrimidine <=> ADP + 4-Amino-5-hydroxymethyl-2-methylpyrimidine diphosphate (R04509, EC 2.7.4.7). Catalysed by hydroxymethylpyrimidine/phosphomethylpyrimidine kinase: thiD.
4. 4-Amino-5-hydroxymethyl-2-methylpyrimidine diphosphate + 4-Methyl-5-(2-phosphooxyethyl)thiazole => Thiamin monophosphate. 4-Amino-5-hydroxymethyl-2-methylpyrimidine diphosphate + 4-Methyl-5-(2-phosphooxyethyl)thiazole <=> Diphosphate + Thiamin monophosphate (R03223, EC 2.5.1.3). Catalysed by thiamine-phosphate pyrophosphorylase: thiE (ML435_09980).

[Further reactions]
  Adenylyl-[sulfur-carrier protein] => Thiocarboxy-[sulfur-carrier protein]. [Enzyme]-S-sulfanylcysteine + Adenylyl-[sulfur-carrier protein] + Reduced acceptor <=> AMP + Thiocarboxy-[sulfur-carrier protein] + [Enzyme]-cysteine + Acceptor (R07461, EC 2.8.1.4). Catalysed by tRNA uracil 4-sulfurtransferase: thiI (ML435_08045).
  4-Amino-5-hydroxymethyl-2-methylpyrimidine diphosphate + 2-(2-Carboxy-4-methylthiazol-5-yl)ethyl phosphate => Thiamin monophosphate. 4-Amino-5-hydroxymethyl-2-methylpyrimidine diphosphate + 2-(2-Carboxy-4-methylthiazol-5-yl)ethyl phosphate <=> Thiamin monophosphate + Diphosphate + CO2 (R10712, EC 2.5.1.3). Catalysed by thiamine-phosphate pyrophosphorylase: thiE.
  Thiamin monophosphate => Thiamine. Thiamin monophosphate + H2O <=> Thiamine + Orthophosphate (R02135, EC 3.1.3.1, 3.1.3.100). Catalysed by alkaline phosphatase: ML435_12680; ribosome biogenesis GTPase / thiamine phosphate phosphatase: rsgA (ML435_05600).
  Thiamine => Thiamin diphosphate. ATP + Thiamine <=> AMP + Thiamin diphosphate (R00619, EC 2.7.6.2). Catalysed by thiamine pyrophosphokinase: ML435_05610.
  Thiamin diphosphate => Thiamin monophosphate. Thiamin diphosphate + H2O <=> Thiamin monophosphate + Orthophosphate (R00615, EC 3.6.1.-). Catalysed by ribosome biogenesis GTPase / thiamine phosphate phosphatase: rsgA.
  Thiamin diphosphate => Thiamin triphosphate. Thiamin diphosphate + ADP <=> Thiamin triphosphate + AMP (R11319, EC 2.7.4.3). Catalysed by adenylate kinase: ML435_10670.
  Thiamine => 4-Amino-5-hydroxymethyl-2-methylpyrimidine + 5-(2-Hydroxyethyl)-4-methylthiazole. Thiamine + H2O <=> 4-Amino-5-hydroxymethyl-2-methylpyrimidine + 5-(2-Hydroxyethyl)-4-methylthiazole + H+ (R02133, EC 3.5.99.2). Catalysed by thiaminase (transcriptional activator TenA): tenA (ML435_09995).
  4-Amino-5-aminomethyl-2-methylpyrimidine => 4-Amino-5-hydroxymethyl-2-methylpyrimidine. 4-Amino-5-aminomethyl-2-methylpyrimidine + H2O <=> 4-Amino-5-hydroxymethyl-2-methylpyrimidine + Ammonia (R09993, EC 3.5.99.2). Catalysed by thiaminase (transcriptional activator TenA): tenA.
  [Enzyme]-cysteine + L-Cysteine => [Enzyme]-S-sulfanylcysteine. [Enzyme]-cysteine + L-Cysteine <=> [Enzyme]-S-sulfanylcysteine + L-Alanine (R07460, EC 2.8.1.7). Catalysed by cysteine desulfurase: ML435_07605, ML435_08050.

[Modules complete in this genome]
  Thiamine salvage pathway, HMP/HET => TMP (M00899)
